Organism: Thiocapsa marina 5811. Proteins placed by automatic annotation (unreviewed entries).

Sub-pathway: glycine from L-serine
Step 1 of 1: glycine hydroxymethyltransferase (EC 2.1.2.1). Genes: glyA (ThimaDRAFT_3349, F9UEJ6)
  (6R)-5,10-methylene-5,6,7,8-tetrahydrofolate + glycine + H2O = (6S)-5,6,7,8-tetrahydrofolate + L-serine [RHEA:15481]

Pathway: glycine biosynthesis (amino-acid biosynthesis) in Thiocapsa marina 5811.
